Vesicle trafficking > Golgi-ER retrograde trafficking > vesicle tethering > COG tethering complex > component COG3
Cucumis sativus L., MapMan bin assignment (PLAZA 5.0)

Identifier: 22.2.3.1.3
Parent bin: Vesicle trafficking > Golgi-ER retrograde trafficking > vesicle tethering > COG tethering complex

Genes assigned to this bin (1):
- CsaV3_5G037140
